glucosinolate biosynthesis from phenylalanine

Organism: Zea mays B73
Source: MaizeGDB_E2P2_B73 E2P2 pathway table (computationally predicted pathway/genome database)

Reactions in order:
1. L-phenylalanine + dioxygen + a reduced [NADPH-hemoprotein reductase] => N-hydroxy-L-phenylalanine + an oxidized [NADPH-hemoprotein reductase] + H2O + H+ (RXN-12066)
   no enzyme is linked to this step in the database
2. N-hydroxy-L-phenylalanine + dioxygen + a reduced [NADPH-hemoprotein reductase] => N,N-dihydroxy-L-phenylalanine + an oxidized [NADPH-hemoprotein reductase] + H2O (RXN-12067)
   no enzyme is linked to this step in the database
3. H+ + N,N-dihydroxy-L-phenylalanine => (E)-phenylacetaldoxime + CO2 + H2O (RXN-12068)
   no enzyme is linked to this step in the database
4. (E)-phenylacetaldoxime + dioxygen + a reduced [NADPH-hemoprotein reductase] => 1-aci-nitro-2-ethylbenzene + an oxidized [NADPH-hemoprotein reductase] + H2O (EC 1.-.-.-; RXN-11412)
   no enzyme is linked to this step in the database
5. 1-aci-nitro-2-ethylbenzene + glutathione => (Z)-1-(glutathione-S-yl)-2-phenyl-acetohydroximate + H2O (RXN-11420; spontaneous)
6. (Z)-1-(glutathione-S-yl)-2-phenyl-acetohydroximate + H2O => (Z)-1-(glycylcystein-S-yl)-2-phenyl-acetohydroximate + L-glutamate (EC 3.4.19; RXN-11428)
   enzyme: enzyme, encoded by Zm00001eb053340, Zm00001eb099790, Zm00001eb206620, Zm00001eb217220
7. (Z)-1-(glycylcystein-S-yl)-2-phenyl-acetohydroximate + H2O => H+ + (Z)-2-phenyl-1-thioacetohydroximate + L-seryl-glycine (EC 4.4.1; RXN-11436)
   no enzyme is linked to this step in the database
8. UDP-α-D-glucose + (Z)-2-phenyl-1-thioacetohydroximate => desulfoglucotropeolin + UDP (EC 2.4.1.195; 2.4.1.195-RXN)
   no enzyme is linked to this step in the database
9. desulfoglucotropeolin + 3'-phosphoadenylyl-sulfate => adenosine 3',5'-bisphosphate + H+ + glucotropeolin (EC 2.8.2.24; RXN-4606)
   enzyme: aromatic desulfoglucosinolate sulfotransferase, encoded by Zm00001eb053040, Zm00001eb053050

Genes (6): Zm00001eb053340, Zm00001eb099790, Zm00001eb206620, Zm00001eb217220, Zm00001eb053040, Zm00001eb053050

Identifier: PWY-2821
Pathway class: Glucosinolate Biosynthesis
Evidence in the reference record: experimental
References: PMID 12049923, 15358770, 14871316, 19483696, 10799553, 11553739, 12060294

Summary (from the reference record of this pathway):
Glucosinolates are nitrogen and sulfur containing secondary metabolites found mainly in the order Capparales, which includes crop plants such as oilseed rape, and the model plant Arabidopsis of the Brassicaceae family. Glucosinolates play an important role in plant defense. They also give the typical sharp taste and odor to many members of the Brassicaceae family such as mustard. Glucosinolates are derived from amino acids including methionine, phenylalanine and tyrosine, and tryptophan, and are grouped into aliphatic, aromatic, and indolic glucosinolates, respectively. Most of our knowledge on glucosinolate metabolism came from studies in Arabidopsis. Arabidopsis accumulates over 30 different glucosinolates, of which the majority are aliphatic glucosinolates derived from chain elongated methionine (range from homomethionine to hexahomomethionine). The profile of these glucosinolates varies a lot among Arabidopsis ecotypes, a result of allelic variation of the genes involved in glucosinolate biosynthesis. The conversion of aldoxime to thiohydroximate in glucosinolate biosynthesis involves the incorporation of reduced sulfur. Cysteine was previously suggested to be the sulfur-donor. Recent evidence indicates, however, glutathione is more likely to be the sulfur-donating molecule [PMID 19483696].
